# RNA biosynthesis > RNA polymerase III-dependent transcription > transcription factor (TFIIIa)

Organism: Malus domestica
Source: MapMan bin assignment (PLAZA 5.0)

Genes assigned to this bin (4):
MD15G1411000, MD15G1186700, MD15G1186600, MD02G1048300

Identifier: 15.4.2
Parent bin: RNA biosynthesis > RNA polymerase III-dependent transcription
